Organism: Microcella alkalica. Proteins placed by automatic annotation (unreviewed entries).

Member: phosphoenolpyruvate carboxykinase (GTP) (EC 4.1.1.32). Genes: pckG (FHX53_000306, A0A839E8J0)
  oxaloacetate + GTP = phosphoenolpyruvate + GDP + CO2 [RHEA:10388]
Member: fructose-bisphosphatase (EC 3.1.3.11). Genes: FHX53_001451 (A0A839E5C2)
  beta-D-fructose 1,6-bisphosphate + H2O = beta-D-fructose 6-phosphate + phosphate [RHEA:11064]
Member: pyruvate, water dikinase (EC 2.7.9.2). Genes: FHX53_002495 (A0A839E8L4)
  pyruvate + ATP + H2O = phosphoenolpyruvate + AMP + phosphate + 2 H(+) [RHEA:11364]
Member: triose-phosphate isomerase (EC 5.3.1.1). Genes: tpiA (FHX53_000682, A0A839EBN8)
  D-glyceraldehyde 3-phosphate = dihydroxyacetone phosphate [RHEA:18585]

Pathway: gluconeogenesis (carbohydrate biosynthesis) in Microcella alkalica.
